Leucodelphinidin biosynthesis

Organism: Glycine soja
Source: Plant Reactome R-GSO-1119322; GO: obsolete leucoanthocyanidin biosynthetic process (GO:0051557)

Inferred computationally, by protein orthology, from the curated rice pathway; names of forms and residue numbers follow that pathway's proteins.

Parent pathway: Secondary metabolism

Steps (the source gives no order):

1. eriodictyol+O2+alpha-ketoglutarate->dihydroquercetin+CO2+succinate
eriodictyol + O2 + 2OG => dihydroquercetin + CO2 + SUCCA
Takes place in: cytosol
Catalyst: Homologues of Flavanone-3-hydroxylase, putative (LOC_Os04g56700.1), flavanone 3-dioxygenase activity (EC 1.14.11.9)
Where:
  2OG = 2-oxoglutarate(2-)
  dihydroquercetin = (+)-taxifolin
  SUCCA = succinate(2-)
  Homologues of Flavanone-3-hydroxylase, putative (LOC_Os04g56700.1) = any of LOC114390422, LOC114381549, LOC114390425, LOC114390424, LOC114405690

2. dihydrokaempferol + NADPH + H+ + O2 -> dihydroquercetin + NADP+ + H2O
dihydrokaempferol + NADPH + H+ + O2 => dihydroquercetin + NADP+ + H2O
Takes place in: cytosol
Catalyst: Homologues of flavonoid-3-hydroxylase (LOC_OS10G16974.1), flavonoid 3'-monooxygenase activity (EC 1.14.14.82)
Where:
  Homologues of flavonoid-3-hydroxylase (LOC_OS10G16974.1) = any of LOC114392946, LOC114416612, LOC114411813, LOC114411812, LOC114411811

Participating genes (10): LOC114381549, LOC114390422, LOC114390424, LOC114390425, LOC114392946, LOC114405690, LOC114411811, LOC114411812, LOC114411813, LOC114416612